1-deoxy-D-xylulose 5-phosphate biosynthesis in Candidatus Accumulibacter cognatus

Class: Metabolic intermediate biosynthesis. Proteins placed by automatic annotation (unreviewed entries).

Sub-pathway: 1-deoxy-D-xylulose 5-phosphate from D-glyceraldehyde 3-phosphate and pyruvate
Step 1 of 1: 1-deoxy-D-xylulose-5-phosphate synthase (EC 2.2.1.7). Genes: dxs (AW06_000794, A0A080M9H7)
  D-glyceraldehyde 3-phosphate + pyruvate + H(+) = 1-deoxy-D-xylulose 5-phosphate + CO2 [RHEA:12605]
